Erbb3
Organism: Mus musculus (translated from human by orthology)
Evidence: text mining, prediction, high-throughput screens or automatic expansion of pathway diagrams; not curated as such by hand
Identifier: Q61526
Protein name: Receptor tyrosine-protein kinase erbB-3

Text-mined or predicted regulation:
1. Cdcp1 (CUB domain-containing protein 1) acts on Erbb3 [REACH; PMID 25892239]
2. Fyn (Tyrosine-protein kinase Fyn) acts on Erbb3 [NetworKIN; PMID 17570479]
3. Ins1 (Insulin-1) acts on Erbb3 [REACH, Sparser; PMID 27514687]
4. Ins2 (Insulin-2) acts on Erbb3 [REACH, Sparser; PMID 27514687]
5. Insr (Insulin receptor) acts on Erbb3 [NetworKIN; PMID 17570479]
6. Lck (Proto-oncogene tyrosine-protein kinase LCK) acts on Erbb3 [NetworKIN; PMID 17570479]
7. Rora (Nuclear receptor ROR-alpha) acts on Erbb3 [Sparser; PMID 28114269]
8. Sox10 (Transcription factor SOX-10) induces transcription of Erbb3 [ExTRI, GEREDB; PMID 11156606, 11799060, 21672228]
9. Nrg1 induces transcription of Erbb3 [ExTRI; PMID 10768865, 23365119]
10. Grhl2 (Grainyhead-like protein 2 homolog) induces transcription of Erbb3 [ExTRI; PMID 23814079]
11. Tfap2d (Transcription factor AP-2-delta) induces transcription of Erbb3 [ExTRI; PMID 11859873]
12. Zfp217 induces transcription of Erbb3 [ExTRI; PMID 20661224]
13. Transcription factors without a cited paper, each regulates transcription of Erbb3: Arid2, Etv4, Hbp1, Mnt, Tgif2, Zhx2 [ReMap, DoRothEA confidence D]; Batf, Bhlhe40, Brca1, Ccnt2, Cebpb, Chd2, E2f4, E2f6, Ebf1, Ep300, Fosl2, Foxa2, Gabpa, Gata2, Hdac2, Hey1, Hmgn3, Irf1, Jun, Junb, Jund, Max, Mxi1, Myc, Nfya, Nfyb, Nrf1, Rad21, Rfx5, Sin3a, Sirt6, Smarcc1, Smc3, Sp1, Sp2, Spi1, Srf, Tal1, Tbp, Usf1, Usf2, Yy1, Zeb1 [ENCODE-distal]; Cebpa, E2f1, Ets1, Mitf [PAZAR, DoRothEA confidence D]; Ctcf, Egr1 [ENCODE-distal, PAZAR, DoRothEA confidence D]; Fos [ENCODE-distal, HOCOMOCO, PAZAR, DoRothEA confidence C]; Hnf4a [ENCODE-proximal, PAZAR, DoRothEA confidence D]; Hnf4g [ARACNe-GTEx, ReMap, DoRothEA confidence C]; Sox2 [ARACNe-GTEx, PAZAR, DoRothEA confidence D]; Tcf7l2 [IntAct, DoRothEA confidence D]
14. Phosphorylation at Ser684 by Hrg [REACH; PMID 24036211]
15. Phosphorylation at Tyr1259 by Fyn [KEA; PMID 17570479]; Insr [KEA; PMID 17570479]; Egfr [Li2012]
16. Phosphorylation at Tyr1286 by Erbb2 [REACH, RLIMS-P, Sparser; PMID 17003495, 27531070, 29066975, 31752936]; Nrg1 [BEL-Large-Corpus, REACH; PMID 16843264, 26148232]; Ins1 [REACH, Sparser; PMID 27514687]; Ins2 [REACH, Sparser; PMID 27514687]; Hrg [REACH; PMID 26148232]; Cdcp1 [REACH; PMID 25892239]
17. Phosphorylation at Tyr1325 by Egfr [Li2012]